# Biosynthesis of various plant secondary metabolites - Kluyvera sp. CRP
KEGG pathway klu00999
Organism: Kluyvera sp. CRP (Prokaryotes > Bacteria > Enterobacteria > Kluyvera)
Derived from the reference map by orthology, which does not show that the pathway is active here.
Class: Metabolism > Biosynthesis of other secondary metabolites

Reactions:
- L-Methionine => S-Adenosyl-L-methionine. Orthophosphate + Diphosphate + S-Adenosyl-L-methionine <=> ATP + L-Methionine + H2O (R00177, EC 2.5.1.6). Catalysed by S-adenosylmethionine synthetase: metK (K7B04_09050).
- cis-beta-D-Glucosyl-2-hydroxycinnamate => cis-2-Hydroxycinnamate. cis-beta-D-Glucosyl-2-hydroxycinnamate + H2O <=> cis-2-Hydroxycinnamate + D-Glucose (R04998, EC 3.2.1.21). Catalysed by beta-glucosidase: K7B04_15785, bglX (K7B04_21375).
- 3-Dehydroshikimate => 3,5-Dehydroshikimate. 3-Dehydroshikimate + NADP+ <=> 3,5-Dehydroshikimate + NADPH + H+ (R12885, EC 1.1.1.25). Catalysed by shikimate dehydrogenase: aroE (K7B04_07545).

Compounds on the reference map, across all species:
S-Adenosyl-L-methionine; Acetyl-CoA; Oxaloacetate; L-Aspartate; L-Methionine; Phosphoenolpyruvate; L-Tryptophan; L-Phenylalanine; L-Tyrosine; Malonyl-CoA; Anthranilate; Agmatine; p-Coumaroyl-CoA; Chorismate; Prephenate; Caffeoyl-CoA; Geranylgeranyl diphosphate; Feruloyl-CoA; trans-Cinnamate; trans,trans-Farnesyl diphosphate; Indole; Shikimate; Coniferyl alcohol; Squalene; Bergaptol; Xanthotoxol; (S)-2,3-Epoxysqualene; 1-O-Galloyl-beta-D-glucose; 3-(2-Hydroxyphenyl)propanoate; Gallate; Scopolin; Bergapten; Scopoletin; trans-2-Hydroxycinnamate; Xanthotoxin; Isopimpinellin; Dihydrocoumarin; 3-Dehydroshikimate; 5-Hydroxyxanthotoxin; Indoleglycerol phosphate; p-Coumaroylagmatine; Pentagalloylglucose; DIMBOA-glucoside; trans-beta-D-Glucosyl-2-hydroxycinnamate; Nicotianamine; (+)-Pinoresinol; cis-2-Hydroxycinnamate; cis-beta-D-Glucosyl-2-hydroxycinnamate; Coumarin; Zeaxanthin; Dronabinol; Cannabidiol; Gramine; Hordatine A; Hordatine B; Crocetin; Crocin; beta-Amyrin; Echinocystic acid; Ginsenoside Rg1; Quillaic acid; Angelicin; Esculetin; Fraxetin; Marmesin; Psoralen; Scoparone; Umbelliferone; Deoxypodophyllotoxin; Dihydroanhydropodorhizol; Lariciresinol; Matairesinol; Cannabidiolic acid; Podophyllotoxin; 3-Hydroxyindolin-2-one; Indolin-2-one; 2'-Deoxymugineic acid; 3''-Deamino-3''-oxonicotianamine; Mugineic acid; 3-Epihydroxymugineic acid; 3-Epihydroxy-2'-deoxymugineic acid; HBOA; DIBOA; DIBOA-glucoside; Picrocrocin; Safranal; Oleanolic acid; trans-Crocetin (beta-D-glucosyl) (beta-D-gentibiosyl) ester; TRIBOA-glucoside; Isoscopoletin; Osthenol; Demethylsuberosin; Secoisolariciresinol; Feruloylagmatine; (+)-Columbianetin; Crocetin dialdehyde; (3S)-3-Hydroxycyclocitral; Dammarenediol-II; beta-D-Glucosyl crocetin; Bis(beta-D-glucosyl) crocetin; beta-D-Gentiobiosyl crocetin; Cannabigerolate; 3,5,7-Trioxododecanoyl-CoA; 2,4-Dihydroxy-6-pentylbenzoate; (-)-Lariciresinol; (-)-Pinoresinol; (+)-Secoisolariciresinol; Ginsenoside Rb1; Protopanaxadiol; Protopanaxatriol; Ginsenoside Rd; Ginsenoside Rg3; Ginsenoside F2; Ginsenoside F1; beta-Citraurin; Bursehernin; (-)-5'-Demethylyatein; Pluviatolide; 6-Hydroxyferuloyl-CoA; 3-(Aminomethyl)indole; (1H-Indol-3-yl)-N-methylmethanamine; Delta9-Tetrahydrocannabinolate; Sideretin; 2,4-Dihydroxycinnamoyl-CoA; Ginsenoside C-K; (20S)-Ginsenoside Rh2; Ginsenoside Rh1; Bergamottin; Epoxybergamottin; 6',7'-Dihydroxybergamottin; 3,5-Dehydroshikimate; 5,8-Dihydroxypsoralen; 8-Hydroxybergapten; 6,7,8-Trihydroxycoumarin; Quillaic acid 3-O-beta-D-glucuronide; Quillaic acid 3-O-beta-D-galactosyl-1,2-beta-D-glucuronide; Quillaic acid 3-O-beta-D-xylosyl-1,3-(beta-D-galactosyl-1,2)-beta-D-glucuronide; Quillaic acid 3-O-alpha-L-rhamnosyl-1,3-(beta-D-galactosyl-1,2)-beta-D-glucuronide; Quillaic acid 3-O-beta-D-xylosyl-1,3-(beta-D-galactosyl-1,2)-beta-D-glucuronide-28-O-beta-D-fucoside; Quillaic acid 3-O-alpha-L-rhamnosyl-1,3-(beta-D-galactosyl-1,2)-beta-D-glucuronide-28-O-beta-D-fucoside; Quillaic acid 3-O-beta-D-xylosyl-1,3-(beta-D-galactosyl-1,2)-beta-D-glucuronide-28-O-alpha-L-rhamnosyl-1,2-beta-D-fucoside; Quillaic acid 3-O-alpha-L-rhamnosyl-1,3-(beta-D-galactosyl-1,2)-beta-D-glucuronide-28-O-alpha-L-rhamnosyl-1,2-beta-D-fucoside; Quillaic acid 3-O-beta-D-xylosyl-1,3-(beta-D-galactosyl-1,2)-beta-D-glucuronide-28-O-beta-D-xylosyl-1,4-alpha-L-rhamnosyl-1,2-beta-D-fucoside; Quillaic acid 3-O-alpha-L-rhamnosyl-1,3-(beta-D-galactosyl-1,2)-beta-D-glucuronide-28-O-beta-D-xylosyl-1,4-alpha-L-rhamnosyl-1,2-beta-D-fucoside; Quillaic acid 3-O-beta-D-xylosyl-1,3-(beta-D-galactosyl-1,2)-beta-D-glucuronide-28-O-beta-D-xylosyl-1,3-beta-D-xylosyl-1,4-alpha-L-rhamnosyl-1,2-beta-D-fucoside; Quillaic acid 3-O-alpha-L-rhamnosyl-1,3-(beta-D-galactosyl-1,2)-beta-D-glucuronide-28-O-beta-D-xylosyl-1,3-beta-D-xylosyl-1,4-alpha-L-rhamnosyl-1,2-beta-D-fucoside; Quillaic acid 3-O-beta-D-xylosyl-1,3-(beta-D-galactosyl-1,2)-beta-D-glucuronide-28-O-beta-D-apiosyl-1,3-beta-D-xylosyl-1,4-alpha-L-rhamnosyl-1,2-beta-D-fucoside; Quillaic acid 3-O-alpha-L-rhamnosyl-1,3-(beta-D-galactosyl-1,2)-beta-D-glucuronide-28-O-beta-D-apiosyl-1,3-beta-D-xylosyl-1,4-alpha-L-rhamnosyl-1,2-beta-D-fucoside; Quillaic acid 3-O-beta-D-xylosyl-1,3-(beta-D-galactosyl-1,2)-beta-D-glucuronide 28-O-beta-D-apiosyl-1,3-beta-D-xylosyl-1,4-(beta-D-glucosyl-1,3)-alpha-L-rhamnosyl-1,2-(alpha-L-rhamnosyl-1,3)-4-O-acetyl-beta-D-fucoside

Related pathways:
- Glycolysis / Gluconeogenesis; Citrate cycle (TCA cycle); Cysteine and methionine metabolism; Phenylalanine, tyrosine and tryptophan biosynthesis; Terpenoid backbone biosynthesis
